N(7)-methylguanine-tRNA biosynthesis in Luteimicrobium subarcticum

Class: tRNA modification. Proteins placed by automatic annotation (unreviewed entries).

Member: tRNA (guanine(46)-N(7))-methyltransferase (EC 2.1.1.33). Genes: trmB (CLV34_0357, A0A2M8WUH7)
  guanosine(46) in tRNA + S-adenosyl-L-methionine = N(7)-methylguanosine(46) in tRNA + S-adenosyl-L-homocysteine [RHEA:42708]
